Alanine and Aspartate Metabolism in Mycoplasma sturni DSM 22021
Subsystem of EMBL GEMs Mycoplasma sturni DSM 22021, a genome-scale metabolic model of Mycoplasma sturni DSM 22021. It holds 3 reactions and 1 gene.
The model file names no subsystems; reactions are grouped by the subsystem or pathway that their identifiers have in BiGG, VMH, KEGG or MetaCyc, so a group may be only a fragment of its pathway.

1. Alanine racemase (ALAR), EC 5.1.1.1
   L-Alanine ⇌ D-Alanine  (cytosol)

2. E L-alanine-alpha-keto acid aminotransferase (ASPTA6), EC 2.6.1.12
   L-Alanine + Oxaloacetate ⇌ L-Aspartate + Pyruvate  (cytosol)

3. Asparagine synthetase (ASNS2), EC 6.3.1.1
   L-Aspartate + ATP + Ammonium → AMP + L-Asparagine + H+ + Diphosphate  (cytosol)
   Genes: WP_036464823.1